KDO(2)-lipid A biosynthesis in Klebsiella pneumoniae subsp. pneumoniae MGH 78578

Class: Glycolipid biosynthesis. Proteins placed by automatic annotation (unreviewed entries).

Sub-pathway: KDO(2)-lipid A from CMP-3-deoxy-D-manno-octulosonate and lipid IV(A)
Step 3 of 4: Kdo2-lipid IVA acyltransferase (EC 2.3.1.241). Genes: lpxL (KPN_00496, A6T5S5), htrB (KPN_01068, A6T7D0)
  an alpha-Kdo-(2->4)-alpha-Kdo-(2->6)-lipid IVA + a fatty acyl-[ACP] = an alpha-Kdo-(2->4)-alpha-Kdo-(2->6)-(acyl)-lipid IVA + holo-[ACP] [RHEA:69396]
Step 4 of 4: acyl-Kdo2-lipid IVA acyltransferase (EC 2.3.1.243). Genes: msbB (KPN_02370, A6TB25)
  an alpha-Kdo-(2->4)-alpha-Kdo-(2->6)-(acyl)-lipid IVA + a fatty acyl-[ACP] = an alpha-Kdo-(2->4)-alpha-Kdo-(2->6)-lipid A + holo-[ACP] [RHEA:69400]
